Organism: Rattus norvegicus (translated from human by orthology)
Evidence: text mining, prediction, high-throughput screens or automatic expansion of pathway diagrams; not curated as such by hand

Text-mined or predicted regulation:
- Hgf (Hepatocyte growth factor) acts on [this gene product] [REACH; PMID 28374776]
- Ezh2 induces transcription of [this gene product] [ExTRI; PMID 22531786]
- Transcription factors without a cited paper, each regulates transcription of [this gene product]: A0A0A0MY02, A0A8I5ZJF5, A0A8I6AKC1, A6HIJ2, A6HRJ3, Adnp, Arid3a, Atf2, Atf7, Cebpb, Cebpd, Fosl1, Foxo1, Gata1, Gata6, Gtf2b, Hinfp, Hmbox1, Hnf1b, Ikzf1, Jun, Jund, Lhx2, Meis1, Meis2, Nfe2, Nfic, Nfya, Nr2f2, Nr3c1, Nr4a1, Pknox1, Q6MG87, Smad1, Sox6, Tead4, Yy1, Zeb2 [ReMap, DoRothEA confidence D]; A0A8I5ZMQ8, E2f4, Egr1, Esr1, Ets1, Fos, Foxa1, Foxp1, Gata2, Gata3, Hnf4a, Runx1, Tfap2c [PAZAR, DoRothEA confidence D]; A6JIQ4 [ARACNe-GTEx, ENCODE-proximal, HOCOMOCO, JASPAR, ReMap, DoRothEA confidence B]; Spi1, Tal1 [PAZAR, ReMap, DoRothEA confidence B]; Taf7 [ENCODE-proximal]

Target: Vcl
Identifier: A0A0G2K8V2